# Cell cycle organisation > DNA replication > maturation > ribonuclease H2 complex > subunit C

Organism: Brassica rapa
Source: MapMan bin assignment (PLAZA 5.0)

Genes assigned to this bin (1):
- BraA05t19661Z

Identifier: 13.2.4.1.3
Parent bin: Cell cycle organisation > DNA replication > maturation > ribonuclease H2 complex
